Glycine biosynthesis in Mongoliitalea lutea

Class: Amino-acid biosynthesis. Proteins placed by automatic annotation (unreviewed entries).

Sub-pathway: glycine from L-serine
Step 1 of 1: glycine hydroxymethyltransferase (EC 2.1.2.1). Genes: glyA (GCM10008106_18480, A0A8J3G5A3)
  (6R)-5,10-methylene-5,6,7,8-tetrahydrofolate + glycine + H2O = (6S)-5,6,7,8-tetrahydrofolate + L-serine [RHEA:15481]
